Reactions with no subsystem in Bacteroides uniformis ERR2230159
Subsystem of AGORA2 Bacteroides uniformis ERR2230159, a genome-scale metabolic model of Bacteroides uniformis ERR2230159, version 2.01. It holds 12 reactions and 3 genes.

- ADP [cytosol] + 4 H+ [periplasm] + phosphate [cytosol] => ATP [cytosol] + H2O [cytosol] + 3 H+ [cytosol]. ATP synthase (four protons for one ATP), periplasmatic, no gene assigned.
- 2 H+ [cytosol] + 0.5 O2 [cytosol] + Ubiquinol-8 [cytosol] => H2O [cytosol] + 2 H+ [periplasm] + Ubiquinone-8 [cytosol]. cytochrome oxidase bd (ubiquinol-8: 2 protons), periplasmatic, no gene assigned.
- Reduced ferredoxin => Oxidized ferredoxin + Hydrogen in the cytosol. hydrogen:ferredoxin oxidoreductase (EC 1.12.7.2), no gene assigned.
- Hydrogen [cytosol] + 2 H+ [cytosol] + Ubiquinone-8 [cytosol] => 2 H+ [periplasm] + Ubiquinol-8 [cytosol]. hydrogenase (ubiquinone-8: 2 protons), periplasmatic, no gene assigned.
- H+ + NADH + Ubiquinone-8 => NAD+ + Ubiquinol-8 in the cytosol. NADH dehydrogenase (ubiquinone-8 ) (EC 1.6.5.3), encoded by ERR2230159.contigs.RAST.CDS.2229 or ERR2230159.contigs.RAST.CDS.2384. MetaNetX MNXR83430.
- 4.5 H+ [cytosol] + NADH [cytosol] + Ubiquinone-8 [cytosol] => 3.5 H+ [periplasm] + NAD+ [cytosol] + Ubiquinol-8 [cytosol]. NADH dehydrogenase (ubiquinone-8 & 3.5 protons), periplasmatic, no gene assigned.
- 2-Demethylmenaquinone 8 + H+ + NADH => 2-Demethylmenaquinol 8 + NAD+ in the cytosol. NADH dehydrogenase (demethylmenaquinone-8 & 0 protons) (EC 1.6.5.3), encoded by ERR2230159.contigs.RAST.CDS.2229 or ERR2230159.contigs.RAST.CDS.2384. MetaNetX MNXR26765.
- 2 H+ [cytosol] + Nitrate [cytosol] + Ubiquinol-8 [cytosol] => H2O [cytosol] + 2 H+ [periplasm] + Nitrite [cytosol] + Ubiquinone-8 [cytosol]. Nitrate reductase (Ubiquinol-8), periplasmatic, no gene assigned.
- 6 Ferricytochrome c + 2 H2O + Ammonium <=> 6 Ferrocytochrome C + 8 H+ + Nitrite in the cytosol. Cytochrome c nitrite reductase (EC 1.7.2.2), encoded by ERR2230159.contigs.RAST.CDS.2115. MetaNetX MNXR93873.
- 2 H+ [cytosol] + Menaquinol 8 [cytosol] + 0.5 O2 [cytosol] => H2O [cytosol] + 2 H+ [periplasm] + Menaquinone 8 [cytosol]. cytochrome oxidase bd (menaquinol-8: 2 protons), periplasmatic, no gene assigned.
- H+ + Menaquinone 8 + NADH => Menaquinol 8 + NAD+ in the cytosol. NADH dehydrogenase (menaquinone-8 & 0 protons) (EC 1.6.5.3), encoded by ERR2230159.contigs.RAST.CDS.2384 or ERR2230159.contigs.RAST.CDS.2229. MetaNetX MNXR83428.
- 0.0030965 10-Formyltetrahydrofolate + 0.0030965 2-Demethylmenaquinone 8 + 0.0030965 5-Methyltetrahydrofolate + 0.0030965 acyl carrier protein + 0.025011 Peptidoglycan polymer (n subunits) + 0.0030965 Adenosylcobalamin + 0.42793 L-alanine + 0.0030965 S-Adenosyl-L-methionine + 0.2467 L-arginine + 0.20083 L-asparagine + 0.20083 L-aspartate + 40.1102 ATP + 0.0030965 calcium(2+) + 0.0030965 Chloride + 0.010648 cardiolipin (tetraoctadecanoyl, n-C18:0) + 0.010648 cardiolipin (14-methyl-hexadecanoyl, anteiso-C17) + 0.010648 cardiolipin (15-methyl-hexadecanoyl, iso-C17) + 0.0030965 CoA + 0.0030965 Co2+ + 0.025011 core oligosaccharide lipid A + 0.084104 CTP + 0.0030965 Cu2+ + 0.076147 L-cysteine + 0.017198 dATP + 0.014844 dCTP + 0.014844 dGTP + DNA replication + 0.02504 dTDP-L-rhamnose + 0.017198 dTTP + 0.0030965 FAD + 0.0030965 Fe2+ + 0.0030965 Fe3+ + 0.21909 L-glutamine + 0.21909 L-glutamate + 0.50987 Glycine + 0.0030965 Reduced glutathione + 0.13541 GTP + 35.5403 H2O + 0.079264 L-histidine + 0.2418 L-isoleucine + 0.0030965 potassium + 0.02504 KDO(2)-lipid IV(A) with laurate + 0.37539 L-leucine + 0.28544 L-lysine + 0.1278 L-methionine + 0.0030965 magnesium + 0.0030965 Mn2+ + 0.0030965 Menaquinone 8 + 0.0030965 NAD+ + 0.0030965 NADP+ + 0.010648 phosphatidylethanolamine (dioctadecanoyl, n-C18:0) + 0.010648 Phosphatidylethanolamine (14-methyl-hexadecanoyl, anteiso-C17) + 0.010648 Phosphatidylethanolamine (15-methyl-hexadecanoyl, iso-C17) + 0.010648 Phosphatidylglycerol (dioctadecanoyl, n-C18:0) + 0.010648 Phosphatidylglycerol (14-methyl-hexadecanoyl, anteiso-C17) + 0.010648 Phosphatidylglycerol (15-methyl-hexadecanoyl, iso-C17) + 0.15452 L-phenylalanine + 0.0030965 Protoheme + 0.18435 L-proline + Protein biosynthesis + 0.0030965 Putrescine + 0.0030965 Pyridoxal 5-phosphate + 0.0030965 Ubiquinone-8 + 0.0030965 Riboflavin + RNA transcription + 0.17946 L-serine + 0.0030965 Siroheme + 0.0030965 sulfate + 0.0030965 Spermidine + 0.0030965 5,6,7,8-Tetrahydrofolate + 0.0030965 Thiamine diphosphate + 0.21107 L-threonine + 0.047202 L-tryptophan + 0.12068 L-tyrosine + 0.025011 Undecaprenyl diphosphate + 0.090832 UTP + 0.35223 L-valine + 0.0030965 Zinc => 0.025011 Peptidoglycan polymer (n-1 subunits) + 40 ADP + 0.0030965 apoprotein + Produced biomass + 0.0030965 Cobinamide + 0.0030965 5,6-Dimethylbenzimidazole + 40 H+ + 39.9969 phosphate + 0.4846 Diphosphate in the cytosol. bio1, no gene assigned.

Genes: ERR2230159.contigs.RAST.CDS.2384, ERR2230159.contigs.RAST.CDS.2229, ERR2230159.contigs.RAST.CDS.2115